1,4-dihydroxy-2-naphthoate biosynthesis in Thermocatellispora tengchongensis

Class: Quinol/quinone metabolism. Proteins placed by automatic annotation (unreviewed entries).

Sub-pathway: 1,4-dihydroxy-2-naphthoate from chorismate
Step 2 of 7: 2-succinyl-5-enolpyruvyl-6-hydroxy-3-cyclohexene-1-carboxylic-acid synthase (EC 2.2.1.9). Genes: menD (HNP84_006840, A0A840PBR6)
  isochorismate + 2-oxoglutarate + H(+) = 5-enolpyruvoyl-6-hydroxy-2-succinyl-cyclohex-3-ene-1-carboxylate + CO2 [RHEA:25593]
Step 6 of 7: 1,4-dihydroxy-2-naphthoyl-CoA synthase (EC 4.1.3.36). Genes: menB (HNP84_006841, A0A840PDM4)
  2-succinylbenzoyl-CoA + H(+) = 1,4-dihydroxy-2-naphthoyl-CoA + H2O [RHEA:26562]

Not placed at a step:
Other members. Genes: HNP84_005065 (A0A840P8K8), HNP84_009005 (A0A840PJE9)
